IMP biosynthesis via salvage pathway in Thermodesulfovibrio yellowstonii DSM 11347

Class: Purine metabolism. Proteins placed by automatic annotation (unreviewed entries).

Sub-pathway: IMP from hypoxanthine
Step 1 of 1: hypoxanthine phosphoribosyltransferase (EC 2.4.2.8). Genes: hpt (THEYE_A0570, B5YJJ8)
  IMP + diphosphate = hypoxanthine + 5-phospho-alpha-D-ribose 1-diphosphate [RHEA:17973]
  GMP + diphosphate = guanine + 5-phospho-alpha-D-ribose 1-diphosphate [RHEA:25424]
